MapMan bin: External stimuli response > light > UV-A/blue light > cryptochrome-mediated photoperception > cryptochrome signalling > regulatory protein *(SUB1)
Species: Solanum tuberosum
Database: MapMan bin assignment (Mercator4 v7, UniTato)
Identifier: 26.1.2.1.4.3
Parent bin: External stimuli response > light > UV-A/blue light > cryptochrome-mediated photoperception > cryptochrome signalling

Genes assigned to this bin (3):
- Soltu.DM.01G001220
- Soltu.DM.07G014980
- Soltu.DM.12G023770
